DSCAM
Organism: Sus scrofa

Ligands in cell-cell communication lists:
- NTN1 (Netrin-1): listed by ConnectomeDB2025; inferred from the human pair; PMID 18585357, 19196994